Methylglyoxal degradation in Lysobacter defluvii IMMIB APB-9 = DSM 18482

Class: Secondary metabolite metabolism. Proteins placed by automatic annotation (unreviewed entries).

Sub-pathway: (R)-lactate from methylglyoxal
Step 2 of 2: hydroxyacylglutathione hydrolase (EC 3.1.2.6). Genes: gloB (N791_09070, A0A0A0M5Y5)
  an S-(2-hydroxyacyl)glutathione + H2O = a 2-hydroxy carboxylate + glutathione + H(+) [RHEA:21864]

Not placed at a step:
Other members. Genes: N791_13530 (A0A0A0MBG3)
